Organism: Eucalyptus grandis
Source: MapMan bin assignment (PLAZA 5.0)

Genes assigned to this bin (1):
- LOC104443830 (general transcription and DNA repair factor IIH helicase subunit XPB1)

MapMan bin: DNA damage response > nucleotide excision repair (NER) > multi-functional TFIIh complex > core module > subunit SSL2/XPB
Identifier: 14.6.3.2.3
Parent bin: DNA damage response > nucleotide excision repair (NER) > multi-functional TFIIh complex > core module
